Lipid metabolism > galactolipid and sulfolipid synthesis > digalactosyldiacylglycerol synthase
Arabidopsis thaliana, MapMan bin assignment (Mercator4 X4, Ensembl Plants 39)

Identifier: 5.3.2
Parent bin: Lipid metabolism > galactolipid and sulfolipid synthesis

Genes assigned to this bin (2):
- DGD1 (UDP-Glycosyltransferase superfamily protein)
- DGD2 (digalactosyl diacylglycerol deficient 2)
